Protein modification > phosphorylation > protein serine/threonine phosphatase superfamily
Tarenaya hassleriana, MapMan bin assignment (PLAZA 5.0)

Identifier: 18.4.25
Parent bin: Protein modification > phosphorylation
Child terms with annotated genes: Protein modification > phosphorylation > protein serine/threonine phosphatase superfamily > PPP Fe-Zn-dependent phosphatase families (62); Protein modification > phosphorylation > protein serine/threonine phosphatase superfamily > PPM/PP2C Mn/Mg-dependent phosphatase families (81)

Protein modification > phosphorylation > protein serine/threonine phosphatase superfamily > PPP Fe-Zn-dependent phosphatase families (62):
- THA.LOC104827092
- THA.LOC104809018
- THA.LOC104821300
- THA.LOC104801594
- THA.LOC104805916
- THA.LOC104826008
- THA.LOC104822943
- THA.LOC104818727
- THA.LOC104815772
- THA.LOC104816970
- THA.LOC104802612
- THA.LOC104813945
- THA.LOC104808798
- THA.LOC104819719
- THA.LOC104805784
- THA.LOC104821949
- THA.LOC104823766
- THA.LOC104802847
- THA.LOC104809362
- THA.LOC104800768
- THA.LOC104818847
- THA.LOC104811638
- THA.LOC104826459
- THA.LOC104810065
- THA.LOC104818893
- THA.LOC104809975
- THA.LOC104826920
- THA.LOC104814989
- THA.LOC104814889
- THA.LOC104821755
- THA.LOC104824023
- THA.LOC104810749
- THA.LOC104805249
- THA.LOC104801728
- THA.LOC104807730
- THA.LOC104807976
- THA.LOC104824034
- THA.LOC104822079
- THA.LOC104815041
- THA.LOC104813029
- THA.LOC104815993
- THA.LOC104802782
- THA.LOC104814760
- THA.LOC104824020
- THA.LOC104812210
- THA.LOC104821037
- THA.LOC104826513
- THA.LOC104820217
- THA.LOC104826079
- THA.LOC104802792
- THA.LOC104821241
- THA.LOC104817931
- THA.LOC104802704
- THA.LOC104812127
- THA.LOC104801146
- THA.LOC104803104
- THA.LOC104825528
- THA.LOC104826451
- THA.LOC104801204
- THA.LOC104802239
- THA.LOC104817689
- THA.LOC104820876

Protein modification > phosphorylation > protein serine/threonine phosphatase superfamily > PPM/PP2C Mn/Mg-dependent phosphatase families (81):
THA.LOC104814885, THA.LOC104813952, THA.LOC104820260, THA.LOC104823724, THA.LOC104816581, THA.LOC104804278, THA.LOC104819537, THA.LOC104809992, THA.LOC104809717, THA.LOC104826330, THA.LOC104807963, THA.LOC104823259, THA.LOC104817442, THA.LOC104811756, THA.LOC104813210, THA.LOC104813496, THA.LOC104826830, THA.LOC104799025, THA.LOC104803824, THA.LOC104801946, THA.LOC104827312, THA.LOC104802607, THA.LOC104825553, THA.LOC104811929, THA.LOC104809638,
THA.LOC104800746, THA.LOC104807227, THA.LOC104815805, THA.LOC104826028, THA.LOC104808304, THA.LOC104826305, THA.LOC104805985, THA.LOC104824756, THA.LOC104800300, THA.LOC104807511, THA.LOC104813803, THA.LOC104820920, THA.LOC104801182, THA.LOC104802591, THA.LOC104809895, THA.LOC104800657, THA.LOC104811502, THA.LOC104804444, THA.LOC104802788, THA.LOC104811252, THA.LOC104799426, THA.LOC104816305, THA.LOC104803859, THA.LOC104825440, THA.LOC104810462,
THA.LOC104821803, THA.LOC104819157, THA.LOC104803865, THA.LOC104812232, THA.LOC104804392, THA.LOC104800146, THA.LOC104819946, THA.LOC104810772, THA.LOC104818576, THA.LOC104799294, THA.LOC104824323, THA.LOC104819736, THA.LOC104809888, THA.LOC104804088, THA.LOC104814981, THA.LOC104798637, THA.LOC104814508, THA.LOC104803736, THA.LOC104818735, THA.LOC104818629, THA.LOC104816275, THA.LOC104817765, THA.LOC104827062, THA.LOC104805908, THA.LOC104800700,
THA.LOC104812407, THA.LOC104817413, THA.LOC104827456, THA.LOC104803721, THA.LOC104821774, THA.LOC104816725
